Inositol phosphate metabolism - Leuconostoc citreum
KEGG pathway lci00562
Organism: Leuconostoc citreum (Prokaryotes > Bacteria > Bacilli > Leuconostoc)
Genes are placed on KEGG's reference pathway by orthology. The organism may not use every step.
Class: Metabolism > Carbohydrate metabolism

Reactions:
- 1D-myo-Inositol 3-phosphate => myo-Inositol. 1D-myo-Inositol 3-phosphate + H2O <=> myo-Inositol + Orthophosphate (R01187, EC 3.1.3.25). Catalysed by myo-inositol-1(or 4)-monophosphatase: suhB (LCK_01087).
- Inositol 1-phosphate => myo-Inositol. Inositol 1-phosphate + H2O <=> myo-Inositol + Orthophosphate (R01185, EC 3.1.3.25). Catalysed by myo-inositol-1(or 4)-monophosphatase: suhB.
- Glycerone phosphate => D-Glyceraldehyde 3-phosphate. D-Glyceraldehyde 3-phosphate <=> Glycerone phosphate (R01015, EC 5.3.1.1). Catalysed by triosephosphate isomerase (TIM): tpiS (LCK_01400), tpiA (LCK_01550).
- myo-Inositol 4-phosphate => myo-Inositol. myo-Inositol 4-phosphate + H2O <=> myo-Inositol + Orthophosphate (R01186, EC 3.1.3.25). Catalysed by myo-inositol-1(or 4)-monophosphatase: suhB.
